A KEGG organism pathway
Organism: Cytobacillus sp. BC1816 (Prokaryotes > Bacteria > Bacilli > Cytobacillus)
Genes are placed on KEGG's reference pathway by orthology. The organism may not use every step.
Only part of this genome's gene assignments is listed here.

Reactions
  Acetyl-CoA => Malonyl-CoA. ATP + Acetyl-CoA + HCO3- <=> ADP + Orthophosphate + Malonyl-CoA (R00742, EC 6.4.1.2). Catalysed by acetyl-CoA carboxylase, biotin carboxylase subunit: accC (ACR42H_20185).
  (R)-Methylmalonyl-CoA <=> Succinyl-CoA (R00833, EC 5.4.99.2). Catalysed by methylmalonyl-CoA mutase: scpA (ACR42H_20065).
  Succinate <=> Fumarate. Quinone + Succinate <=> Hydroquinone + Fumarate (R02164, EC 1.3.5.1). Catalysed by succinate dehydrogenase iron-sulfur subunit: sdhB (ACR42H_21535).
  Fumarate <=> (S)-Malate. (S)-Malate <=> Fumarate + H2O (R01082, EC 4.2.1.2). Catalysed by fumarate hydratase, class II: fumC (ACR42H_06760).
  Pyruvate => Oxaloacetate. ATP + Pyruvate + HCO3- <=> ADP + Orthophosphate + Oxaloacetate (R00344, EC 6.4.1.1). Catalysed by pyruvate carboxylase: pyc (ACR42H_08915).
  Succinate => Succinyl-CoA. ATP + Succinate + CoA <=> ADP + Orthophosphate + Succinyl-CoA (R00405, EC 6.2.1.5). Catalysed by succinyl-CoA synthetase alpha subunit: sucD (ACR42H_09615); succinyl-CoA synthetase beta subunit: sucC (ACR42H_09610).
  2-Oxoglutarate => Isocitrate. Isocitrate + NADP+ <=> 2-Oxoglutarate + CO2 + NADPH + H+ (R00267, EC 1.1.1.42). Catalysed by isocitrate dehydrogenase: icd (ACR42H_21775).
  Acetate => Acetyl-CoA. ATP + Acetate + CoA <=> AMP + Diphosphate + Acetyl-CoA (R00235, EC 6.2.1.1). Catalysed by acetyl-CoA synthetase: mbcS (ACR42H_21970), acsA (ACR42H_22040).

Name of this pathway: Carbon fixation pathways in prokaryotes - Cytobacillus sp. BC1816
KEGG pathway cyx00720
Class: Metabolism > Energy metabolism

Carbon fixation is an important pathway for autotrophs living in various environments. Plants and cyanobacteria fix CO2 as organic compounds using solar energy mainly by the reductive pentose phosphate cycle (also called Calvin cycle, Calvin-Benson cycle, or Calvin-Benson-Bassham cycle). There are, at least, five additional carbon fixation pathways known to exist in autotrophic bacteria and archaea, which differ in reducing compounds, energy source, and oxygen sensitivity of enzymes. (i) The reductive citric acid cycle (Arnon-Buchanan cycle) is found in microaerophiles and anaerobes, such as green sulfur bacteria. In one complete turn of this cycle, four molecules of CO2 are fixed by the enzymes that are sensitive to oxygen, resulting in the production of one molecule of oxaloacetate, which is itself an intermediate of the cycle. (ii) The reductive acetyl-CoA pathway (Wood-Ljungdahl pathway) is found in strictly anaerobic bacteria and archaea (Proteobacteria, Planctomycetes, Spirochaetes, and Euryarchaeota), some of which are methane-forming. A bifunctional enzyme, carbon monoxide dehydrogenase/acetyl-CoA synthase, catalyzes the reactions from CO2 to CO and from CO2 to a methyl group, and then to generate acetyl-CoA. (iii) The 3-hydroxypropionate bicycle is found in some green non-sulphur bacteria of the family Chloroflexaceae. In one complete turn of this bicycle, three molecules of bicarbonate are converted into one molecule of pyruvate. In addition, this bicycle provides the secondary benefit of useful intermediates for biosynthesis: acetyl-CoA, glyoxylate, and succinyl-CoA. (iv) The hydroxypropionate-hydroxybutyrate cycle is found in aerobic Crenarchaeota, Acidianus, Metallosphaera, and Sulfolobales. Some of the intermediates and the carboxylation reactions are the same as in the 3-hydroxypropionate bicycle. One complete turn of this cycle generates two molecules of acetyl-CoA, one of which is reutilized in the the cycle and the other is removed for cell material biosynthesis. (v) The dicarboxylate-hydroxybutyrate cycle was named after its intermediates: succinate (a kind of dicarboxylate) and hydroxybutyrate. This cycle has been found only in Ignicoccus hospitals, a strictly anaerobic hyperthermophilic archaea. Recent genome study suggests that this cycle may exist in Desulfurococcales (to which Ignicoccus belongs) and Thermoproteales (a taxon close to the origin of archaea). The first half of the cycle, from acetyl-CoA to succinate-CoA, corresponds to the reductive citric acid cycle and the latter half of the cycle, from succinate-CoA to two molecules of acetyl-CoA, corresponds to the hydroxypropionate-hydroxybutyrate cycle.
